EMBL GEMs Pseudooceanicola nitratireducens DSM 29619: Nitrogen metabolism
Organism: Pseudooceanicola nitratireducens DSM 29619
8 reactions and 11 genes.
The model file names no subsystems; reactions are grouped by the subsystem or pathway that their identifiers have in BiGG, VMH, KEGG or MetaCyc, so a group may be only a fragment of its pathway.

1. Allantoinase (ALLTN), EC 3.5.2.5
   Allantoin + H2O -> Allantoate + H+  (cytosol)
   Genes: WP_093451853.1 or WP_093452438.1

2. L-glutamate ferredoxin oxidoreductase (GLMS_syn), EC 1.4.7.1
   2-Oxoglutarate + L-Glutamine + 2 H+ + 2 Reduced ferredoxin -> 2 L-Glutamate + 2 Oxidized ferredoxin  (cytosol)
   Genes: WP_093449328.1

3. GLYCL 2 (GLYCL_2), EC 2.1.2.10
   CO2 + 5,10-Methylenetetrahydrofolate + NADH + Ammonium -> Glycine + NAD+ + 5,6,7,8-Tetrahydrofolate  (cytosol)
   Genes: WP_093446182.1 or WP_093450568.1

4. Carboxylic acid dissociation (H2CO3D)
   CO2 + H2O <-> Carbonic acid  (cytosol)
   Genes: HF934_RS02300

5. Ferredoxin-nitrate reductase (NAR_syn), EC 1.7.7.2
   2 H+ + Nitrate + 2 Reduced ferredoxin -> H2O + Nitrite + 2 Oxidized ferredoxin  (cytosol)
   Genes: WP_093446863.1

6. Nitrate reductase (Ubiquinol-8) (NO3R1bpp)
   Ubiquinol-8 [cytosol] + Nitrate [periplasm] -> Ubiquinone-8 [cytosol] + H2O [periplasm] + Nitrite [periplasm]
   Genes: WP_093450913.1 and WP_093450916.1 and WP_093450919.1

7. Nitrate reductase (Menaquinol-8) (periplasm) (NO3R2bpp), EC 1.7.99.4
   Menaquinol 8 [cytosol] + Nitrate [periplasm] -> Menaquinone 8 [cytosol] + H2O [periplasm] + Nitrite [periplasm]
   Genes: WP_093450913.1 and WP_093450916.1 and WP_093450919.1

8. Ureidoglycolate hydrolase (UGLYCH), EC 3.5.3.19
   2 H+ + H2O + (-)-Ureidoglycolate -> CO2 + Glyoxylate + 2 Ammonium  (cytosol)
   Genes: WP_093452435.1